Organism: Proteus mirabilis HI4320. Proteins placed by automatic annotation (unreviewed entries).

Sub-pathway: ppGpp from GDP
Step 1 of 1: guanosine-3',5'-bis(diphosphate) 3'-diphosphatase (EC 3.1.7.2). Genes: spoT (PMI2864, B4EZA4)
  guanosine 3',5'-bis(diphosphate) + H2O = GDP + diphosphate + H(+) [RHEA:14253]

Pathway: ppGpp biosynthesis (purine metabolism) in Proteus mirabilis HI4320.
